# ECM-receptor interaction - Peromyscus maniculatus bairdii (prairie deer mouse)
KEGG pathway pmav04512
Organism: Peromyscus maniculatus bairdii (prairie deer mouse) (Eukaryotes > Animals > Mammals > Rodents)
Genes are placed on KEGG's reference pathway by orthology. The organism may not use every step.
Only part of this genome's gene assignments is listed here.
Class: Environmental Information Processing > Signaling molecules and interaction

[Interactions and regulation (reference wiring, genes placed by orthology)]
Col1a2 group (Col1a2, Col1a1, Col2a1, Col4a3, Col4a4, Col4a5, Col4a6, Col4a2, Col4a1, Col6a1, Col6a2, Col6a5, Col6a6, Col6a3, Col9a2, Col9a1, Col9a3, 102910629 [COL6A]) activates the complex of Itgb1 + Itga1.
Lamc1 group (Lamc1, Lamb1, Lama2, Lama1, Lama3, Lama5, Lama4, Lamb2, Lamb3, Lamc2, Lamc3) activates the complex of Itgb1 + Itga1.
Col1a2 group activates the complex of Itga2 + Itgb1.
Lamc1 group activates the complex of Itga2 + Itgb1.
Fn1 activates the complex of Itga8 + Itgb1.
Vtn activates the complex of Itga8 + Itgb1.
Tnr group (Tnr, Tnn, Tnxb, Tnc) activates the complex of Itga8 + Itgb1.
The complex of Npnt + Frem2/Frem1 + Fras1 activates the complex of Itga8 + Itgb1.
Vtn activates the complex of Itgav + Itgb3.
Fn1 activates the complex of Itgav + Itgb3.
Vwf activates the complex of Itgav + Itgb3.
Spp1 activates the complex of Itgav + Itgb3.
Ibsp activates the complex of Itgav + Itgb3.
Dmp1 activates the complex of Itgav + Itgb3.
Col1a2 group activates Sdc1/Sdc4.
Fn1 activates Sdc1/Sdc4.
Chad activates the complex of Itga2 + Itgb1.
Lamc1 group activates the complex of Itga3 + Itgb1.
Reln activates the complex of Itga3 + Itgb1.
Thbs1 group (Thbs1, Comp, Thbs3, Thbs4, Thbs2) activates the complex of Itga3 + Itgb1.
Col1a2 group activates the complex of Itga3 + Itgb1.
Tnr group activates the complex of Itga9 + Itgb1.
Spp1 activates the complex of Itga9 + Itgb1.
Col1a2 group activates the complex of Itga9 + Itgb1.
Lamc1 group activates the complex of Itga9 + Itgb1.
Tnr group activates the complex of Itgav + Itgb3.
Thbs1 group activates the complex of Itgav + Itgb3.
Vtn activates the complex of Itga2b + Itgb3.
Fn1 activates the complex of Itga2b + Itgb3.
Vwf activates the complex of Itga2b + Itgb3.
Thbs1 group activates the complex of Itga2b + Itgb3.
Thbs1 group activates Sdc1/Sdc4.
Tnr group activates Sdc1/Sdc4.
Lamc1 group activates Sv2a/Sv2c/Sv2b.
Fn1 activates the complex of Itga3 + Itgb1.
Fn1 activates the complex of Itga4 + Itgb1.
Spp1 activates the complex of Itga4 + Itgb1.
Col1a2 group activates the complex of Itga10 + Itgb1.
Col1a2 group activates the complex of Itga11 + Itgb1.
Fn1 activates the complex of Itgav + Itgb1.
Vtn activates the complex of Itgav + Itgb5.
Ibsp activates the complex of Itgav + Itgb5.
Spp1 activates the complex of Itgav + Itgb5.
Fn1 activates the complex of Itgb6 + Itgav.
Thbs1 group activates Cd36.
Vwf activates the complex of Gp1bb + Gp5.
Fn1 activates the complex of Itga5 + Itgb1.
Lamc1 group activates the complex of Itga6 + Itgb1.
Spp1 activates the complex of Itgav + Itgb1.
Vtn activates the complex of Itgav + Itgb1.
Tnr group activates the complex of Itgb6 + Itgav.
Col1a2 group activates the complex of Itgb8 + Itgav.
Fn1 activates the complex of Itgb8 + Itgav.
Lamc1 group activates the complex of Itgb8 + Itgav.
Lamc1 group activates Dag1.
Agrn activates Dag1.
Hspg2 activates Dag1.
Thbs1 group activates Cd47.
Lamc1 group activates the complex of Itga7 + Itgb1.
Fn1 activates the complex of Itga4 + Itgb7.
Vtn activates the complex of Itgb8 + Itgav.
Lamc1 group activates the complex of Itgb4 + Itga6.
Hmmr is linked to Hyaluronic acid via Hyaluronic acid.

[Genes]
Vwf (102909316): von Willebrand factor [K03900]
Comp (102914983): cartilage oligomeric matrix protein isoform X1 [K04659]
Thbs3 (102919256): thrombospondin-3 isoform X1 [K04659]
Thbs4 (102920013): thrombospondin-4 [K04659]
Thbs2 (102920697): thrombospondin-2 [K04659]
Lamc1 (102913817): laminin, gamma 1 [K05635]
Lamb1 (102917271): laminin, beta 1 [K05636]
Lama2 (102912909): laminin subunit alpha-2 [K05637]
Lama1 (102924692): laminin subunit alpha-1 [K05637]
Fn1 (102924496): fibronectin isoform X8 [K05717]
Itgb1 (102911717): integrin beta-1 isoform X1 [K05719]
Col1a2 (102911968): collagen alpha-2(I) chain isoform X1 [K06236]
Col1a1 (102914275): collagen alpha-1(I) chain [K06236]
Col4a3 (102909425): collagen alpha-3(IV) chain [K06237]
Col4a4 (102909746): collagen alpha-4(IV) chain isoform X2 [K06237]
Col4a5 (102911634): collagen alpha-5(IV) chain isoform X1 [K06237]
Col4a6 (102911965): collagen alpha-6(IV) chain [K06237]
Col4a2 (102924640): collagen alpha-2(IV) chain [K06237]
Col4a1 (102925176): collagen alpha-1(IV) chain [K06237]
Col6a1 (102905010): collagen alpha-1(VI) chain [K06238]
Col6a2 (102905328): collagen alpha-2(VI) chain isoform X1 [K06238]
102910629: collagen type VI alpha [K06238]
Col6a5 (102910944): collagen alpha-5(VI) chain [K06238]
Col6a6 (102911248): collagen alpha-6(VI) chain [K06238]
Col6a3 (102922805): collagen alpha-3(VI) chain isoform X4 [K06238]
Lama3 (102907139): laminin, alpha 3/5 [K06240]
Lama5 (102912218): laminin, alpha 3/5 [K06240]
Lama4 (102907355): laminin, alpha 4 [K06241]
Lamb2 (102918976): laminin, beta 2 [K06243]
Lamb3 (102907255): laminin, beta 3 [K06244]
Lamc2 (102914439): laminin, gamma 2 [K06246]
Lamc3 (102924459): laminin, gamma 3 [K06247]
Chad (102915821): chondroadherin [K06248]
Reln (102905928): reelin [K06249; EC 3.4.21.-]
Spp1 (102922848): secreted phosphoprotein 1 [K06250]
Vtn (102907213): vitronectin [K06251]
Tnr (102906774): tenascin [K06252]
Tnn (102907399): tenascin [K06252]
Tnxb (102917311): tenascin [K06252]
Tnc (102927623): tenascin [K06252]
Ibsp (102922541): integrin binding sialoprotein [K06253]
Agrn (102916674): agrin isoform X5 [K06254]
Hspg2 (102923204): basement membrane-specific heparan sulfate proteoglycan core protein isoform X4 [K06255]
Sdc1 (102911819): syndecan-1 isoform X1 [K06257]
Sv2a (102904141): MFS transporter, VNT family, synaptic vesicle glycoprotein 2 [K06258]
Sv2c (102909105): MFS transporter, VNT family, synaptic vesicle glycoprotein 2 [K06258]
Sv2b (102928352): MFS transporter, VNT family, synaptic vesicle glycoprotein 2 [K06258]
Cd36 (102926957): (RefSeq) platelet glycoprotein 4 [K06259]
Gp5 (102920899): (RefSeq) platelet glycoprotein V [K06260]
Gp1bb (102922960): platelet glycoprotein Ib beta chain [K06262]
Dag1 (102922682): dystroglycan 1 [K06265]
Cd47 (102920753): (RefSeq) leukocyte surface antigen CD47 isoform X9 [K06266]
Hmmr (102916137): (RefSeq) hyaluronan mediated motility receptor isoform X1 [K06267]
Itga2b (102922104): integrin alpha-IIb isoform X1 [K06476]
Itga1 (102913606): integrin alpha-1 [K06480]
Itga2 (102913923): integrin alpha-2 [K06481]
Itga3 (102912189): integrin alpha-3 isoform X1 [K06482]
Itga4 (102928663): integrin alpha-4 [K06483]
Itga5 (102925798): integrin alpha-5 [K06484]
Itga6 (102905106): integrin alpha-6 isoform X2 [K06485]
Itgav (102914521): integrin alpha-V isoform X1 [K06487]
Itgb3 (102905522): integrin beta-3 [K06493]
Itgb4 (102909036): integrin beta-4 isoform X2 [K06525]
Itga7 (102926746): integrin alpha-7 isoform X2 [K06583]
Itga8 (102920131): integrin alpha-8 isoform X1 [K06584]
Itga9 (102927145): integrin alpha-9 isoform X2 [K06585]
Itga10 (102909714): integrin alpha-10 isoform X1 [K06586]
Itga11 (102914787): integrin alpha-11 [K06587]
Itgb5 (102912643): integrin beta-5 isoform X1 [K06588]
Itgb6 (102908355): integrin beta-6 isoform X1 [K06589]
Itgb7 (102914855): integrin beta-7 [K06590]
Itgb8 (102927051): integrin beta-8 isoform X1 [K06591]
Npnt (102927963): nephronectin [K06824]
Col9a2 (102903779): collagen alpha-2(IX) chain isoform X1 [K08131]
Col9a1 (102915929): collagen alpha-1(IX) chain [K08131]
Col9a3 (102916289): collagen alpha-3(IX) chain [K08131]
Sdc4 (102920154): syndecan-4 [K16338]
Thbs1 (102923190): thrombospondin-1 [K16857]
Col2a1 (102905122): collagen type II alpha [K19719]
Dmp1 (102922030): dentin matrix acidic phosphoprotein 1 [K23328]
Fras1 (102928892): extracelluar matrix protein FRAS1 [K23379]
Frem2 (102912753): FRAS1-related extracelluar matrix protein 1/2 [K23380]
Frem1 (102928201): FRAS1-related extracelluar matrix protein 1/2 [K23380]
